One subsystem of EMBL GEMs Mycobacterium neoaurum VKM Ac 1815D, a genome-scale metabolic model of Mycobacterium neoaurum VKM Ac 1815D: 5 reactions and 4 genes.
The model file names no subsystems; reactions are grouped by the subsystem or pathway that their identifiers have in BiGG, VMH, KEGG or MetaCyc, so a group may be only a fragment of its pathway.

reaction | equation | compartment | EC | gene rule | PMID
FMNH2 dependent monooxygenase | Reduced FMN + O2 + Taurine → Aminoacetaldehyde + FMN + H+ + H2O + Sulfite | cytosol | - | MyAD_RS10690 [WP_019514127_1] | -
Aminoacetaldehyde oxidation | Aminoacetaldehyde + H2O + NAD+ → Glycine + 2 H+ + NADH | cytosol | - | exaC [WP_023985363_1] | -
Thiosulfate Reductase | 2 Reduced glutathione + Thiosulfate ⇌ Oxidized glutathione + Hydrogen sulfide + Sulfite | cytosol | 2.8.1.3 | - | -
MSHAMID | H2O + Bimane conjugated mycothiol (mtb) → 1D-myo-inositol 2-deoxy-D-glucopyranoside + Acetyl-cystine-bimane | cytosol | - | mca [WP_023986164_1] | -
Mycothiol synthase | Acetyl-CoA + Cys-1D-myo-inositol 2-deoxy-D-glucopyranoside → CoA + Mycothiol (reduced) | cytosol | - | mshD [WP_019511115_1] | -

Genes: exaC, MyAD_RS10690, mca, mshD

Subsystem: Sulfur metabolism